# Protein biosynthesis > ribosome biogenesis > small ribosomal subunit (SSU) > SSU proteome > component eS4

Organism: Cucumis sativus
Source: MapMan bin assignment (MapMan store resource 536)

Genes assigned to this bin (4):
csav3_5g010420 csav3_7g024080 csav3_7g024050 csav3_5g010450

Identifier: 17.1.3.1.4
Parent bin: Protein biosynthesis > ribosome biogenesis > small ribosomal subunit (SSU) > SSU proteome
